L-proline biosynthesis in Paenibacillus dendritiformis C454

Class: Amino-acid biosynthesis. Proteins placed by automatic annotation (unreviewed entries).

Sub-pathway: L-glutamate 5-semialdehyde from L-glutamate
Step 1 of 2: glutamate 5-kinase (EC 2.7.2.11). Genes: proB (PDENDC454_27173, H3SPC4)
  L-glutamate + ATP = L-glutamyl 5-phosphate + ADP [RHEA:14877]
Step 2 of 2: glutamate-5-semialdehyde dehydrogenase (EC 1.2.1.41). Genes: proA (PDENDC454_27178, H3SPC5)
  L-glutamate 5-semialdehyde + phosphate + NADP(+) = L-glutamyl 5-phosphate + NADPH + H(+) [RHEA:19541]

Sub-pathway: L-glutamate 5-semialdehyde from L-ornithine
Step 1 of 1: ornithine aminotransferase (EC 2.6.1.13). Genes: rocD (PDENDC454_25324, H3SNB5)
  a 2-oxocarboxylate + L-ornithine = L-glutamate 5-semialdehyde + an L-alpha-amino acid [RHEA:13877]

Sub-pathway: L-proline from L-glutamate 5-semialdehyde
Step 1 of 1: pyrroline-5-carboxylate reductase (EC 1.5.1.2). Genes: proC (PDENDC454_08840, H3SE19)
  L-proline + NAD(+) = (S)-1-pyrroline-5-carboxylate + NADH + 2 H(+) [RHEA:14105]
  L-proline + NADP(+) = (S)-1-pyrroline-5-carboxylate + NADPH + 2 H(+) [RHEA:14109]
Step 1 of 1: pyrroline-5-carboxylate reductase (EC 1.5.1.2). Genes: proC (PDENDC454_27183, H3SPC6)
  L-proline + NADP(+) = (S)-1-pyrroline-5-carboxylate + NADPH + 2 H(+) [RHEA:14109]
  L-proline + NAD(+) = (S)-1-pyrroline-5-carboxylate + NADH + 2 H(+) [RHEA:14105]
